AMP biosynthesis via de novo pathway in Mytilus galloprovincialis

Class: Purine metabolism. Proteins placed by automatic annotation (unreviewed entries).

Other members. Genes: MGAL_10B092262A (A0A8B6DDK1)
